RAB37: predicted functional interactions
Reactome functional interaction network. Organism: Homo sapiens.

RAB37 has a predicted functional interaction (classifier score) with RAB3C (0.94), RAB5A (0.92).